CTP biosynthesis via de novo pathway in Paenibacillus apii

Class: Pyrimidine metabolism. Proteins placed by automatic annotation (unreviewed entries).

Sub-pathway: UDP from UMP (UMPK route)
Step 1 of 1: UMP kinase (EC 2.7.4.22). Genes: pyrH (G5B47_01700, A0A6M1PCY2)
  UMP + ATP = UDP + ADP [RHEA:24400]

Sub-pathway: CTP from UDP
Step 2 of 2: CTP synthase (glutamine hydrolyzing) (EC 6.3.4.2). Genes: G5B47_17430 (A0A6M1PKP9), G5B47_17520 (A0A6M1PP54)
  UTP + L-glutamine + ATP + H2O = CTP + L-glutamate + ADP + phosphate + 2 H(+) [RHEA:26426]
Step 2 of 2: CTP synthase (glutamine hydrolyzing) (EC 6.3.4.2). Genes: pyrG (G5B47_24550, A0A6M1PT88)
  UTP + L-glutamine + ATP + H2O = CTP + L-glutamate + ADP + phosphate + 2 H(+) [RHEA:26426]
  UTP + NH4(+) + ATP = CTP + ADP + phosphate + 2 H(+) [RHEA:16597]
  L-glutamine + H2O = L-glutamate + NH4(+) [RHEA:15889]
